A pathway in Bos taurus.

Interactions:
- AGT is required for SLC6A2 (Expression AGT --+> SLC6A2; 14697674 Angiotensin II increases surface NET expression on brainstem neurons in vitro. 15963952 Depolarization and angiotensin II rapidly increase surface NET expression in primary brainstemcultures [19,20] .; PMID 15963952, 14697674)
- AGT -> Noradrenaline (Mol Synthesis AGT ---> noradrenaline; 14697674 Norepinephrine metabolism in neuronal cultures is increased by angiotensin II.Am.; PMID 14697674)
- SLC6A2 -> Dopamine (Mol Synthesis SLC6A2 ---> dopamine; 15103690 Given the ability of NET to transport DA (Horn, 1973; Raiteri et al., 1977; Gu et al., 1996), one probable mechanism by which NET inhibitors might increase DA levels is by blocking an important clearance mechanism for DA; PMID 15103690)
- SLC6A2 -> Dopamine (Mol Transport SLC6A2 ---> dopamine; 16452680 However, one would expect NE axons to express more plasmalemmal NET to facilitate DA uptake. 15103690 Given the ability of NET to transport DA (Horn, 1973; Raiteri et al., 1977; Gu et al., 1996), one probable mechanism by which NET inhibitors might increase DA levels is by blocking an important clearance mechanism for DA 14566944 One potentialmechanism may rely on the ability of NET to transport DA(Horn, 1973; Raiteri et al., 1977; Gu et al., 1996).; PMID 16452680, 15103690, 14566944)
- SLC6A2 is required for TH (Expression SLC6A2 --+> TH; 16452680 (Tissue: cortex, CellType: neural, CellLineName: NE) If NET and TH localization are linked to activity states, then chronic stress should increase plasmalemmal NET and TH expression, thus altering the dynamics of NE transmission and impacting cognition and affect.; PMID 16452680)
- SLC6A2 -> Noradrenaline (Mol Transport SLC6A2 ---> noradrenaline; 12805287 The norepinephrine transporter (NET) mediates reuptake of norepinephrine released from neurons, and, as such, it is an importantregulator of noradrenergic neurotransmission. 14566944 It will be important in future studies to determine the exactconditions under which cytoplasmic NET is mobilized tothe plasma membrane of PFC NE axons.; PMID 12805287, 14566944)
- TH is required for SLC6A2 (Expression TH --+> SLC6A2,; 16452680 (Tissue: cortex, CellType: neural, CellLineName: NE) If NET and TH localization are linked to activity states, then chronic stress should increase plasmalemmal NET and TH expression, thus altering the dynamics of NE transmission and impacting cognition and affect.; PMID 16452680)
- TH -> Catecholamine (Mol Synthesis TH ---> catecholamines; These observations have always been difficult to understand, given that TH is readily detected in LC cell bodies (Pickel et al., 1975b) and that catecholamine synthesis requires TH.; PMID 16452680)
- TNF is required for FBXO32 (Expression TNF --+> FBXO32; TNFalpha acts via p38 MAPK to stimulate expression of the ubiquitin ligase atrogin1/MAFbx in skeletal muscle.; PMID 16452991)
- TNF -> Serotonin (Mol Transport TNF ---> serotonin; RESULTS Stimulation of 5-HT Uptake in RN46A Cells by IL-1 b and TNFa IL-1 b ex erted a concen trationand tim e-dependen t sti mulation of 5-HT trans port activ ity in cultured RN46A cells (Figure 1a and b).; PMID 16452991)
- TNF is required for MAPK14 (dashed line; Regulation TNF --+> MAPK14; Western blots showed that IL-1 b and TNFa activated p38 MAPK, in an SB203580-sensitive manner.; PMID 16452991)
- MAPK14 -> TNFRSF11B (Expression MAPK14 --+> TNFRSF11B; Inflammatory cytokines activate p38 MAPK to induce osteoprotegerin synthesis by MG-63 cells.; PMID 16452991)
- MAPK14 -> SLC6A4 (dashed line; Regulation MAPK14 ---> SLC6A4; 18317590 Tonic activation p38 MAPK signal ing pathways, without direct phosphorylation of the transporter, controls basal surface SERT expression levels, whereas acute p38 MAPK activation induces trafficking-independent stimulation of SERT transport activity (12, 16).; PMID 18317590)
- MAPK14 is required for SLC6A4 (dashed line; Regulation MAPK14 --+> SLC6A4; 16452991 We have demonstrated that activation of p38 mitogen-activated protein kinase (MAPK) induces a catalytic activation of the serotonin transporter (SERT) arising from a reduction in the SERT K m for 5-hydroxytryptamine (5-HT).; PMID 16452991)
- MAPK14 is required for SLC6A4 (Expression MAPK14 --+> SLC6A4; 15774771 Theseresults suggest that whereas PKC is involved in regulatedexpression of SERT, p38 MAPK may be involved in main-taining normal/basal expression of SERT; PMID 15774771)
- MAPK14 -> SLC6A4
- MAPK14 is required for SLC6A4 (dashed line; MolTransport MAPK14 --+> SLC6A4; 18317590 Tonic activation p38 MAPK signal ing pathways, without direct phosphorylation of the transporter, controls basal surface SERT expression levels, whereas acute p38 MAPK activation induces trafficking-independent stimulation of SERT transport activity (12, 16).; PMID 18317590)
- MAPK14 -> Serotonin (MolTransport MAPK14 ---> serotonin; 15155839 NECA treatments also lead to activation of p38 MAPK, and p38MAPK inhibitors block NECA stimulation of 5-HT uptake. 16055563 Altered PKG p38 MAPK sensitivity of 56Ala is evident in native lymphocytes and may involve altered transporter phosphorylation. ( A ) Lymphocytes were genotyped and cultured as described in Materials and Methods and assessed for 5-HT uptake regulation as described for transfected HeLacells.; PMID 15155839, 16055563)
- MAPK14 -> CDC25C (ProtModification MAPK14 ---> CDC25C; Phosphorylation of Cdc25 and tuberin by p38 MAPK enhances interac-tion of these proteins with 14-3-3 [58,59] .; PMID 15963952)
- MAPK14 -> TSC2 [nucleus] (ProtModification MAPK14 ---> TSC2; Phosphorylation of Cdc25 and tuberin by p38 MAPK enhances interac-tion of these proteins with 14-3-3 [58,59] .; PMID 15963952)
- SLC6A4 -> L-tryptophan (MolTransport SLC6A4 ---> L-tryptophan; Serotonin transporter polymorphism mediates vulnerability to loss of incentivemotivation following acute tryptophan depletion.; PMID 17067279)
- SLC6A4 -> Serotonin (MolSynthesis SLC6A4 ---> serotonin; The active transport of 5-HT byplatelet SERT is thought to be important in maintaining thecirculating concentration of 5-HT below the levels required toactivate vascular smooth cells and platelet 5-HT receptors(Stoltz, 1985; Nemeroff et al., 1998; Musselman et al., 2002).Therefore, the above-mentioned findings suggest that SERTfunction in platelets may be regulated by kinases and phos-phatases linked to endogenous receptors and that this regu-lation may play a role in maintaining blood 5-HT levels.; PMID 15774771)
- SLC6A4 -> Serotonin (Mol Transport SLC6A4 ---> serotonin; 15774771 Early studies using heterologously expressed hSERTin HEK-293 cells showed that -PMA increased SERT phosphorylation with parallel decreases in the V max for uptake of 5-HT and surface SERT density (Qian et al., 1997; Ramamoorthy et al., 1998a). 18445122 In the absence of nNOS, SERT may remain at the cell surface or target the plasma membrane through a constitutive pathway and thus exhibit theobserved elevations in basal 5-HT transport activity.; PMID 15774771, 18445122)
- SLC6A4 -| MAPK14 (dashed line; Regulation SLC6A4 ---| MAPK14; 16803896 Recent reportsalso show that cell surface levels of SERT can be modified byprotein kinase G (PKG) activation and p38 MAPK inactivation(36).; PMID 16803896)
- NECTIN2 -> Dopamine (Mol Transport PVRL2 ---> dopamine; 18614672 C , D , Representative traces illustrating AMPH evoked DA release in hDAT cells (black) is blocked by 10 M MPH ( C )o r1 0 M cocaine ( D ), whereas 10 M AMPH blocks basal DA efflux in hDAT A559V cells (red) with no further reductions evident with addition of MPH or cocaine.; PMID 18614672)
- IL1R1 -| IL1B (Regulation IL1R1 ---| IL1B; IL-1ra (10 ng/ ml) completely blocked IL-1 b but not anisomycin-induced 5-HT uptake in both (a) midbrain and (b) striatum.; PMID 16452991)
- IL1B -> Serotonin (MolTransport IL1B ---> serotonin; 16452991 Stimulation of 5-HT Uptake in Mouse Synaptosomes by IL-1 b and TNFa To assess the relevanc e o f o u r findings with cultured raphe cells for native bra in system s, synapto somes were prepared from midbra in and striatu m o f C57B L/6 mice and treat ed with IL-1 b or TNFa; PMID 16452991)
- IL1B is required for MAPK14 (dashed line; Regulation IL1B --+> MAPK14; Western blots showed that IL-1 b and TNFa activated p38 MAPK, in an SB203580-sensitive manner.; PMID 16452991)
- HRH3 -> Noradrenaline (Mol Transport HRH3 ---> noradrenaline; 12196911 Activation of histamine H3-receptors inhibits carrier-mediated norepinephrine release during protracted myocardial ischemia. 18674600 Hatta E, Yasuda K, Levi R (1997) Activation of histamine H 3 receptors inhibits carrier-mediated norepinephrine release in a human model of protracted myocardial ischemia.; PMID 12196911, 18674600)
- ADORA2A -> Serotonin (Mol Transport ADORA2A ---> serotonin; Mirtazapine is a 2 -receptor antagonist that increases presynaptic release of both serotonin and norepinephrine (de Boer 1996) and is also a 5HT 2 and 5HT 3 antagonist.; PMID 12361670)
- ITGB3 -> Serotonin (Mol Transport ITGB3 ---> serotonin; Remark ably, homozygous disruption of Itgb3 led to an approximately 70% decrease in 5-HT uptake (2-tailed, unpaired Student's t test, P < 0.05, n = 5; Figure 2C).; PMID 18317590)
- TGFB1I1 is linked to SLC6A4 (Binding SLC6A4 ---- TGFB1I1; 16803896 Associations of SERT with Hic-5 are evident in brain synaptosomes, suggesting the existence of parallel mechanisms operating to regulate SERT at serotonergic synapses.; PMID 16803896)
- TGFB1I1 -| SLC6A4 (dashed line; Regulation TGFB1I1 ---| SLC6A4; 16803896 Hic-5 may compete with otherproteins like MacMARKS that stabilize SERT localization tothe MS leading to SERT inactivation and eventually transporterendocytosis.; PMID 16803896)
- Phorbol ester is required for SLC6A4 (dashed line; Regulation Phorbol ester --+> SLC6A4; External 5HT can suppress phorbol ester-induced SERT phosphorylation and internalization, providinga mechanism to tune SERT capacity to the demands of 5HTrelease (34).; PMID 16803896)
- ACHE is required for SLC5A7 (Expression ACHE --+> SLC5A7; However, AChE / mice did show a dramatic increase in CHT expression.; PMID 14645660)
- SLC5A7 -> Hemicholinium-3 (Mol Transport SLC5A7 ---> Hemicholinium-3; Constitutive leak currents through hCHT depolarize oocytes The selective blocker HC-3 reveals a leak current through hCHT in the absence of choline.; PMID 17005849)
- HEPES -| SLC5A7 (Mol Transport HEPES ---| SLC5A7; Thus, the possibility exists that HEPES could cause pH-dependent inhibition of hCHT current (Ming et al., 2002).; PMID 17005849)
- HEPES -| SLC6A4 (Regulation HEPES ---| SLC6A4; Ming L, Farley RA, Lester HA (2002) Voltage-dependent transient currents of human and rat 5-HT transporters (SERT) are blocked by HEPES and ion channel ligands.; PMID 17005849)
- Citalopram -| SLC6A4 (dashed line; Regulation citalopram ---| SLC6A4; 16803896 The activation and MS localizationof SERT are inhibited by citalopram, leading to an accumulation of SERTs inthe cytoskeletal-associated fractions and concomitant increase in associa-tions with Hic-5 (CS).; PMID 16803896)
- Reserpine is required for TH (dashed line; Regulation reserpine --+> TH; Reserpine selectively increases tyrosine hydroxylase and dopaminebeta-hydroxylase enzyme protein in central noradrenergic neurons.; PMID 14566944)
- Reserpine is required for DBH (dashed line; Regulation reserpine --+> DBH; Reserpine selectively increases tyrosine hydroxylase and dopaminebeta-hydroxylase enzyme protein in central noradrenergic neurons.; PMID 14566944)
- PPP2CB is linked to SLC6A4 (Binding PPP2CB ---- SLC6A4; 18445122 The simplest scenario (Figure 3) consistent with the existing data thus involves SERT/PP2Ac associa-tions that are enriched in plasma membrane domains containing active SERT, whereas less active SERT pools and inactivated (and possibly recycling) SERTs beingrelatively deficient in SERT/PP2Ac complexes. 15728187 We speculate that p38 MAPKmay either augment or stabilize SERT/PP2Ac associations, or,alternatively, p38 MAPK may enhance PP2A activity withinmembrane-resident, transporter-phosphatase complexes.; PMID 18445122, 15728187)
- NOS1 is linked to SLC6A4 (Binding NOS1 ---- SLC6A4; Evidence of a functional nNOS/SERT association is evident in brain, and synaptosomal 5-HT transport assays using nNOS / mice display increased SERT activity and plasma membrane expression.; PMID 18445122)
- TPH2 -> Serotonin (MolSynthesis TPH2 ---> serotonin; Zhang X, Beaulieu JM, Sotnikova TD, Gainetdinov RR, Caron MG (2004) Tryptophan hydroxylase-2 controls brain serotonin synthesis.; PMID 19179283)
- TDO2 is linked to SLC6A4 (Binding SLC6A4 ---- TDO2; 19179283 Traitsinfluenced by interactions of Slc6a4 and Tph2 variants are prov ided in Table S2 (independent Tph2 -associated traits are pre sented in Table S3 ). CONTEXT{11012153}; PMID 19179283)
- UNC13B is linked to SYN1 [golgi apparatus] (Binding SYN1 ---- UNC13B; In particular, Munc13 binds to SYN1A and is responsible for phorbol ester-mediated enhancements in neurotransmission ( Betz et al., 1998 ).; PMID 17188889)
- SYN1 [golgi apparatus] is linked to SLC6A4 (Binding SLC6A4 ---- SYN1; 18445122 Possibly, asSung et al. have proposed for NET, Syn1A associations with SERT dictate whether the transporter contributes to membrane excitability and/or whether the transporterenters a higher capacity 5-HT transport mode (Figure 3).; PMID 18445122)
- SYN1 [golgi apparatus] -> Epinephrine [golgi apparatus] (Mol Transport SYN1 ---> epinephrine; SYN1A influenced NE transport only in the prese nce of Ca 2+ in brain cortical synaptosomes.; PMID 17188889)
- Anisomycin is required for MAPK14 (dashed line; Regulation anisomycin --+> MAPK14; Anisomycin, a protein synthesis inhibitor derived from Streptomyces griseolus , has been shown to trigger p38 MAPK phosphorylation in a variety of cells, including neutro-phils (55), mast cells (37), and myocardial cells (56).; PMID 15728187)
- Anisomycin -> SB 203580 (MolSynthesis anisomycin --+> SB 203580; In the experiments shown, RBL-2H3 cellswere treated with vehicle, NECA, or anisomycin (0.5 and 1.0 M ) for 5 min in KRH assay buffer in the absence/presence of the p38 MAPK inhibitor, SB203580.; PMID 15728187)
- AMPH -| SLC6A3 (Expression AMPH ---| SLC6A3; 17032905 In heterologous expression systems and in ex vivo preparations, AMPH exposure diminishes plasma membrane expression of DAT proteins (Saunders et al., 2000; Gulley et al., 2002; Chi and Reith, 2003).; PMID 17032905)
- AMPH -> Dopamine (MolSynthesis AMPH ---> dopamine; Notably, when examined in rodents, BOLD responses to AMPH are linearly correlated with AMPHinduced changes in extracellular DA levels within thestriatum [54,55].; PMID 17941718)
- AMPH -> Dopamine (17941718 Here we show that pharmacological manipulation of the PI3K signaling pathway caused by hypoinsulinemic conditions or selective pharmacological inhibition/activation of PI3K dramatically regulates the ability of AMPH to evokeDAT-mediated DA release in the striatum, as determined byHSCA. 18614672 C , D , Representative traces illustrating AMPH evoked DA release in hDAT cells (black) is blocked by 10 M MPH ( C )o r1 0 M cocaine ( D ), whereas 10 M AMPH blocks basal DA efflux in hDAT A559V cells (red) with no further reductions evident with addition of MPH or cocaine.; PMID 17941718, 18614672)
- AMPH -> Noradrenaline (Mol Transport AMPH ---> noradrenaline; AMPH induces NE efflux and may also regulate transporter trafficking.; PMID 17032905)
- AMPH -> SYN1 [golgi apparatus] (dashed line; Regulation AMPH ---> SYN1; Here, we demonstrate that AMPH stimulation of CAMKII stabilizes an hNET/SYN1A complex.; PMID 17032905)
- SLC6A3 -> Dopamine (Mol Transport SLC6A3 ---> dopamine; 18614672 Interestingly,a study examining engineered proline-to-alanine substitutions inTM12 of the rat DAT documented an increased V max for DA efflux (Itokawa et al., 2002).; PMID 18614672)
- STX1A [golgi apparatus] is linked to SLC6A1 (Binding SLC6A1 ---- STX1A; 12629174 Moreover, evidence has been gathered thatsyntaxin 1A forms physical complexes with the NET homologuesGAT1 and GLYT1 (Beckman et al., 1998; Geerlings et al., 2000).In particular, the GAT1 GABA transporters interact with syn-taxin 1A in a phorbol ester-sensitive manner, with evidence thatmultiple PKC-linked receptors can trigger GAT1 redistributionand syntaxin 1A/GAT1 complex disassembly.; PMID 12629174)
- STX1A [golgi apparatus] -| SLC6A1 (dashed line; Regulation STX1A ---| SLC6A1; 12629174 Because BoNT/C1 signifi-cantly diminishes GAT1 surface levels, a greater fraction of totalGAT1 proteins may be inhibited constitutively at the plasmamembrane by syntaxin 1A, whereas NET resides mainly intracel-lular, awaiting SNARE-dependent trafficking to the plasmamembrane.; PMID 12629174)
- STX1A [golgi apparatus] -> Noradrenaline (MolTransport STX1A ---> noradrenaline; Results NET-mediated NE transport requires syntaxin 1A To evaluate the syntaxin 1A dependence of NET-mediated NEtransport, we established hNET stably transfected CAD cells(CADhNET) and examined whether antisense oligonucleotide-mediated suppression of syntaxin 1A synthesis would influenceNE transport.; PMID 12629174)
- STX1A [golgi apparatus] -> 4-Aminobutanoic acid (Mol Transport STX1A ---> 4-Aminobutanoic acid; Wang D, Deken SL, Whitworth TL, and Quick MW (2003) Syntaxin 1A inhibits GABA flux, efflux, and exchange mediated by the rat brain GABA transporter GAT1.; PMID 17032905)
- RBL2 [nucleus] -> Serotonin (MolTransport RBL2 ---> serotonin; Results Activation of ARs in RBL-2 H3 Cells Induces an Increase in 5-HT Uptake that Is Enhanced by Sildenafil.; PMID 15155839)
- SCAMP2 is linked to SLC6A4 (Binding SCAMP2 ---- SLC6A4; 18445122 After confirmation of a native SCAMP2/SERT complex in glutathione S-transferase pull-down assays, these inves-tigators documented a decreased V max of 5-HT transport wh en S CA MP 2 an d S E RT we re c oe x p re s se d in t ra n sf e c te d ce ll s .; PMID 18445122)

Genes and proteins (32): TSC2, SCAMP2, RBL2, AMPH, STX1A, SYN1, NECTIN2, TNF, SLC5A7, FBXO32, SLC6A2, ITGB3, CDC25C, NOS1, ACHE, DBH, TDO2, TNFRSF11B, AGT, SLC6A3, TPH2, HRH3, MAPK14, TGFB1I1, SLC6A1, IL1R1, UNC13B, ADORA2A, TH, PPP2CB, IL1B, SLC6A4

Metabolites: HEPES, Reserpine, Noradrenaline, Anisomycin, SB 203580, Dopamine, Epinephrine, 4-Aminobutanoic acid, Catecholamine, Serotonin, Hemicholinium-3, Phorbol ester, Citalopram, L-tryptophan

Pathway name: Monoamine transport and regulation
Bos taurus pathway, WikiPathways WP727
This pathway was inferred from Homo sapiens pathway WP727.gpml (WP727_r142369) with a 100.0% conversion rate.
Classified as: regulatory pathway; monoamine transport pathway

This pathway describes the process in which neurotransmitters (e.g. monoamines) are moved across cell membranes in the nervous system. Proteins on this pathway have targeted assays available via the CPTAC Assay Portal

Diagram labels: Legend; Regulation; Protein modification; Negative transport; Negative expression; Negative regulation; Gene / protein; Small molecule
Notes on components:
- TSC2: tuberous sclerosis 2
- SCAMP2: secretory carrier membrane protein 2
- RBL2: retinoblastoma-like 2 (p130)
- STX1A: syntaxin 1A (brain)
- NECTIN2: poliovirus receptor-related 2 (herpesvirus entry mediator B)
- TNF: tumor necrosis factor
- SLC5A7: solute carrier family 5 (choline transporter), member 7
- FBXO32: F-box protein 32
- SLC6A2: solute carrier family 6 (neurotransmitter transporter, noradrenalin), member 2
- ITGB3: integrin, beta 3 (platelet glycoprotein IIIa, antigen CD61)
- CDC25C: cell division cycle 25 homolog C (S. pombe)
- NOS1: nitric oxide synthase 1 (neuronal)
- ACHE: acetylcholinesterase (Yt blood group)
- DBH: dopamine beta-hydroxylase (dopamine beta-monooxygenase)
- TDO2: tryptophan 2,3-dioxygenase
- TNFRSF11B: tumor necrosis factor receptor superfamily, member 11b (osteoprotegerin)
- AGT: angiotensinogen (serpin peptidase inhibitor, clade A, member 8)
- SLC6A3: solute carrier family 6 (neurotransmitter transporter, dopamine), member 3
- TPH2: tryptophan hydroxylase 2
- HRH3: histamine receptor H3
- MAPK14: mitogen activated protein kinase 14
- TGFB1I1: transforming growth factor beta 1 induced transcript 1
- SLC6A1: solute carrier family 6 (neurotransmitter transporter, GABA), member 1
- IL1R1: interleukin 1 receptor, type I
- UNC13B: unc-13 homolog B (C. elegans)
- ADORA2A: adenosine A2a receptor
- TH: tyrosine hydroxylase
- PPP2CB: protein phosphatase 2 (formerly 2A), catalytic subunit, beta isoform
- IL1B: interleukin 1 beta
- SLC6A4: solute carrier family 6 (neurotransmitter transporter, serotonin), member 4
References:
- Jayanthi LD et al. (2005) Evidence for biphasic effects of protein kinase C on serotonin transporter function, endocytosis, and phosphorylation. Mol Pharmacol. PMID 15774771
- Zhu CB et al. (2004) Adenosine receptor, protein kinase G, and p38 mitogen-activated protein kinase-dependent up-regulation of serotonin transporters involves both transporter trafficking and activation. Mol Pharmacol. PMID 15155839
- Liprando LA et al. (2004) Ultrastructural interactions between terminals expressing the norepinephrine transporter and dopamine neurons in the rat and monkey ventral tegmental area. Synapse. PMID 15103690
- Carneiro AM et al. (2006) Serotonin-, protein kinase C-, and Hic-5-associated redistribution of the platelet serotonin transporter. J Biol Chem. PMID 16803896
- Sung U et al. (2005) Proteomic analysis of human norepinephrine transporter complexes reveals associations with protein phosphatase 2A anchoring subunit and 14-3-3 proteins. Biochem Biophys Res Commun. PMID 15963952
- Steiner JA et al. (2008) Going with the flow: trafficking-dependent and -independent regulation of serotonin transport. Traffic. PMID 18445122
- Iwamoto H et al. (2006) Na+, Cl-, and pH dependence of the human choline transporter (hCHT) in Xenopus oocytes: the proton inactivation hypothesis of hCHT in synaptic vesicles. J Neurosci. PMID 17005849
- Miner LH et al. (2006) Chronic stress increases the plasmalemmal distribution of the norepinephrine transporter and the coexpression of tyrosine hydroxylase in norepinephrine axons in the prefrontal cortex. J Neurosci. PMID 16452680
- Prasad HC et al. (2005) Human serotonin transporter variants display altered sensitivity to protein kinase G and p38 mitogen-activated protein kinase. Proc Natl Acad Sci U S A. PMID 16055563
- Hoard JL et al. (2008) Cholinergic neurons of mouse intrinsic cardiac ganglia contain noradrenergic enzymes, norepinephrine transporters, and the neurotrophin receptors tropomyosin-related kinase A and p75. Neuroscience. PMID 18674600
- Carneiro AM et al. (2009) Functional coding variation in recombinant inbred mouse lines reveals multiple serotonin transporter-associated phenotypes. Proc Natl Acad Sci U S A. PMID 19179283
- Williams JM et al. (2007) Hypoinsulinemia regulates amphetamine-induced reverse transport of dopamine. PLoS Biol. PMID 17941718
- Zhu CB et al. (2005) p38 MAPK activation elevates serotonin transport activity via a trafficking-independent, protein phosphatase 2A-dependent process. J Biol Chem. PMID 15728187
- Savchenko V et al. (2003) Cell surface trafficking of the antidepressant-sensitive norepinephrine transporter revealed with an ectodomain antibody. Mol Cell Neurosci. PMID 14697674
- Carneiro AM et al. (2008) Interactions between integrin alphaIIbbeta3 and the serotonin transporter regulate serotonin transport and platelet aggregation in mice and humans. J Clin Invest. PMID 18317590
- Hahn MK et al. (2007) The functional impact of SLC6 transporter genetic variation. Annu Rev Pharmacol Toxicol. PMID 17067279
- Sung U et al. (2003) A regulated interaction of syntaxin 1A with the antidepressant-sensitive norepinephrine transporter establishes catecholamine clearance capacity. J Neurosci. PMID 12629174
- Tamminga CA et al. . PMID 12361670
- Sung U et al. (2007) Calcium-dependent interactions of the human norepinephrine transporter with syntaxin 1A. Mol Cell Neurosci. PMID 17188889
- Hahn MK et al. (2002) Monoamine transporter gene structure and polymorphisms in relation to psychiatric and other complex disorders. Pharmacogenomics J. PMID 12196911
- Mazei-Robison MS et al. (2008) Anomalous dopamine release associated with a human dopamine transporter coding variant. J Neurosci. PMID 18614672
- Miner LH et al. (2003) Ultrastructural localization of the norepinephrine transporter in superficial and deep layers of the rat prelimbic prefrontal cortex and its spatial relationship to probable dopamine terminals. J Comp Neurol. PMID 14566944
- Zhu CB et al. (2006) The proinflammatory cytokines interleukin-1beta and tumor necrosis factor-alpha activate serotonin transporters. Neuropsychopharmacology. PMID 16452991
- Hahn MK et al. (2003) A mutation in the human norepinephrine transporter gene (SLC6A2) associated with orthostatic intolerance disrupts surface expression of mutant and wild-type transporters. J Neurosci. PMID 12805287
- Volpicelli-Daley LA et al. (2003) Altered striatal function and muscarinic cholinergic receptors in acetylcholinesterase knockout mice. Mol Pharmacol. PMID 14645660
- Dipace C et al. (2007) Amphetamine induces a calcium/calmodulin-dependent protein kinase II-dependent reduction in norepinephrine transporter surface expression linked to changes in syntaxin 1A/transporter complexes. Mol Pharmacol. PMID 17032905